L-arginine biosynthesis I (via L-ornithine)

Organism: Chlamydomonas reinhardtii
Source: ChlamyCyc 9.0 (computationally predicted pathway/genome database)

Identifier: ARGSYN-PWY
Pathway class: L-arginine Biosynthesis
Sub-pathways: L-ornithine biosynthesis I
Evidence: computational

Summary:
Supporting evidence for this pathway in Chlamydomonas reinhardtii: This pathway is on the list of Common Viridiplantae Pathways (CVP) generated for the COMET project, which includes pathways that are thought to be present in all or most Viridiplantae species including algae. All UPP pathways are automatically imported into databases regardless of Pathologic predictions.

Summary from MetaCyc:

General Background

Arginine biosynthesis is notable for its complexity and variability at the genetic level, and by its connection with several other pathways, such as pyrimidine and polyamine biosynthesis, and certain degradative pathways. The initial steps of the arginine biosynthetic pathways proceed via N-acetylated intermediates. The presumed reason for this is that the acetylation prevents the spontaneous cyclization of glutamate derivatives, which leads to proline biosynthesis, thus keeping the two pathways separate [PMID 12633501]. A variation of the pathway found in some archaebacteria and hyperthermophilic bacteria utilizes a dedicated carrier protein to protect the intermediates instead of acetylation.

Several alternative arginine biosynthetic pathways have evolved in bacteria:

In L-arginine biosynthesis I (via L-ornithine), which is not very common, the key intermediate N-acetyl-L-glutamate (NAG) is formed by the enzyme EC 2.3.1.1. A second key intermediate downstream, N-acetyl-L-ornithine, is hydrolyzed by the enzyme EC 3.5.1.16, releasing acetate, and forming the arginine precursor L-ornithine.

In L-arginine biosynthesis II (acetyl cycle)), which is found in most of the prokaryotic and eukaryotic microbes investigated up to now, the two reactions mentioned above are linked: the acetyl group which is removed from N-acetyl-L-ornithine is recycled onto glutamate, regenerating N-acetyl-L-glutamate (NAG). This recycling is performed by the enzyme EC 2.3.1.35. This pathway is considered more evolved, since the overall reaction is energetically more favorable [PMID 3534538].

The variant L-arginine biosynthesis III (via N-acetyl-L-citrulline) is found in several eubacteria. While in the two pathways mentioned above N-acetyl-L-ornithine is deacetylate to L-ornithine, which is subsequntly transcarbamoylated to form L-citrulline, in this variant N-acetyl-L-ornithine is not deacetylated. Instead, it is transcarbamoylated directly by the enzyme EC 2.1.3.9, resulting in N-acetyl-L-citrulline. The enzyme acetylornithine deacetylase can accept N-acetyl-L-citrulline as a substrate, and deacetylates it into L-citrulline [PMID 16585758].

The variant L-arginine biosynthesis IV (archaea), which has been described in the archaebacterium Sulfolobus acidocaldarius, involves early intermediates that are protected not by acetylation but by a carrier protein (the LysW lysine-biosynthesis-protein LysW), which participates in the biosynthesis of both L-arginine and L-leucine in these organsims [PMID 23434852].

About This Pathway

This linear variant of the arginine biosynthesis pathway has been reported from the Enterobacteriaceae [PMID 3534538], the Vibrionaceae [PMID 10692366], and the Gram-negative bacterium Myxococcus xanthus [PMID 9829957]. The pathway was also described in the archaeon Sulfolobus solfataricus, but in most likelihood that organism possesses a different variant of the pathway (see L-arginine biosynthesis IV (archaea)).

In this pathway glutamate is acetylated to N-acetyl-glutamate (NAG) by the enzyme NAG synthase, encoded by the argA gene. The acetyl donor for this reaction is acetyl-CoA. NAG is then converted in several enzymatic steps to N-acetyl-ornithine. The acetyl group is removed in the form of acetate by the enzyme acetylornithine deacetylase, encoded by the argE gene. Ornithine is then combined with carbamoyl phosphate to form citrulline, which is converted in two steps to L-arginine.

Reactions in order:
1. 2 ATP + L-glutamine + hydrogencarbonate + H2O => 2 H+ + L-glutamate + 2 ADP + phosphate + carbamoyl phosphate (EC 6.3.5.5; CARBPSYN-RXN)
   enzyme: carbamoyl phosphate synthetase, encoded by Cre06.g308500, Cre08.g358580; evidence: computational
[L-ornithine biosynthesis I]
2. L-glutamate + acetyl-CoA <=> H+ + N-acetyl-L-glutamate + coenzyme A (EC 2.3.1.1; N-ACETYLTRANSFER-RXN)
   enzyme: N-acetylglutamate synthase, encoded by Cre02.g144800, Cre16.g694850; evidence: computational
3. N-acetyl-L-glutamate + ATP <=> N-acetylglutamyl-phosphate + ADP (EC 2.7.2.8; ACETYLGLUTKIN-RXN)
   enzyme: acetylglutamate kinase, encoded by Cre01.g015000; evidence: computational
4. H+ + N-acetylglutamyl-phosphate + NADPH <=> N-acetyl-L-glutamate 5-semialdehyde + NADP+ + phosphate (EC 1.2.1.38; N-ACETYLGLUTPREDUCT-RXN)
   enzyme: N-acetylglutamylphosphate reductase, encoded by Cre03.g146187; evidence: computational
5. L-glutamate + N-acetyl-L-glutamate 5-semialdehyde <=> N-acetyl-L-ornithine + 2-oxoglutarate (EC 2.6.1.11; ACETYLORNTRANSAM-RXN)
   enzyme: N-acetylornithine aminotransferase, encoded by Cre06.g278163; evidence: computational
6. N-acetyl-L-ornithine + H2O <=> L-ornithine + acetate (EC 3.5.1.16; ACETYLORNDEACET-RXN)
   enzyme: acetylornithine deacetylase, encoded by Cre02.g105500; evidence: computational
7. L-ornithine + carbamoyl phosphate <=> H+ + L-citrulline + phosphate (EC 2.1.3.3; ORNCARBAMTRANSFER-RXN)
   enzyme: ornithine carbamoyltransferase, encoded by Cre12.g489700; evidence: computational
   follows step 1
8. L-aspartate + L-citrulline + ATP => H+ + L-arginino-succinate + diphosphate + AMP (EC 6.3.4.5; ARGSUCCINSYN-RXN)
   enzyme: argininosuccinate synthase, encoded by Cre09.g416050; evidence: computational
9. L-arginino-succinate <=> L-arginine + fumarate (EC 4.3.2.1; ARGSUCCINLYA-RXN)
   enzyme: argininosuccinate lyase, encoded by Cre01.g021251; evidence: computational

Genes (11): Cre06.g308500, Cre08.g358580, Cre02.g144800, Cre16.g694850, Cre01.g015000, Cre03.g146187, Cre06.g278163, Cre02.g105500, Cre12.g489700, Cre09.g416050, Cre01.g021251
